Protein pupylation in Rarobacter incanus

Class: Protein modification. Proteins placed by automatic annotation (unreviewed entries).

Other members. Genes: pafA (FB389_0266, A0A542SMD4)
